Organism: Aneurinibacillus aneurinilyticus ATCC 12856. Proteins placed by automatic annotation (unreviewed entries).

Other members. Genes: efp (HMPREF0083_03892, U1YB67)

Pathway: polypeptide chain elongation (protein biosynthesis) in Aneurinibacillus aneurinilyticus ATCC 12856.
